L-arginine biosynthesis in Planomonospora parontospora subsp. sphaerica

Class: Amino-acid biosynthesis. Proteins placed by automatic annotation (unreviewed entries).

Sub-pathway: N(2)-acetyl-L-ornithine from L-glutamate
Step 1 of 4: amino-acid N-acetyltransferase (EC 2.3.1.1); glutamate N-acetyltransferase (EC 2.3.1.35). Genes: argJ (PS9374_01290, A0A161LJ77)
  L-glutamate + acetyl-CoA = N-acetyl-L-glutamate + CoA + H(+) [RHEA:24292]
  N(2)-acetyl-L-ornithine + L-glutamate = N-acetyl-L-glutamate + L-ornithine [RHEA:15349]
Step 2 of 4: acetylglutamate kinase (EC 2.7.2.8). Genes: argB (PS9374_01289, A0A161LM80)
  N-acetyl-L-glutamate + ATP = N-acetyl-L-glutamyl 5-phosphate + ADP [RHEA:14629]
Step 3 of 4: N-acetyl-gamma-glutamyl-phosphate reductase (EC 1.2.1.38). Genes: argC (PS9374_01291, A0A171BVV6)
  N-acetyl-L-glutamate 5-semialdehyde + phosphate + NADP(+) = N-acetyl-L-glutamyl 5-phosphate + NADPH + H(+) [RHEA:21588]
Step 4 of 4: acetylornithine transaminase (EC 2.6.1.11). Genes: argD (PS9374_01288, A0A161LHY5)
  N(2)-acetyl-L-ornithine + 2-oxoglutarate = N-acetyl-L-glutamate 5-semialdehyde + L-glutamate [RHEA:18049]

Sub-pathway: carbamoyl phosphate from bicarbonate
Step 1 of 1: carbamoyl-phosphate synthase (glutamine-hydrolyzing) (EC 6.3.5.5). Genes: carA (PS9374_00503, A0A161LTU4)
  hydrogencarbonate + L-glutamine + 2 ATP + H2O = carbamoyl phosphate + L-glutamate + 2 ADP + phosphate + 2 H(+) [RHEA:18633]
  L-glutamine + H2O = L-glutamate + NH4(+) [RHEA:15889]
Step 1 of 1: carbamoyl-phosphate synthase (glutamine-hydrolyzing) (EC 6.3.5.5); carbamoyl-phosphate synthase (ammonia) (EC 6.3.4.16). Genes: carB (PS9374_00502, A0A171BBB0)
  hydrogencarbonate + L-glutamine + 2 ATP + H2O = carbamoyl phosphate + L-glutamate + 2 ADP + phosphate + 2 H(+) [RHEA:18633]
  hydrogencarbonate + NH4(+) + 2 ATP = carbamoyl phosphate + 2 ADP + phosphate + 2 H(+) [RHEA:18029]

Sub-pathway: L-arginine from L-ornithine and carbamoyl phosphate
Step 2 of 3: argininosuccinate synthase (EC 6.3.4.5). Genes: argG (PS9374_01621, A0A161LJR7), argG (PS9374_01285, A0A171BVR5)
  L-citrulline + L-aspartate + ATP = 2-(N(omega)-L-arginino)succinate + AMP + diphosphate + H(+) [RHEA:10932]
Step 3 of 3: argininosuccinate lyase (EC 4.3.2.1). Genes: argH (PS9374_01284, A0A161LV60)
  2-(N(omega)-L-arginino)succinate = fumarate + L-arginine [RHEA:24020]

Not placed at a step:
Other members. Genes: argR (PS9374_01286, A0A161M8T4)
